Photosynthesis > carbon dioxide-bicarbonate interconversion > alpha-type carbonic anhydrase
Olea europaea, MapMan bin assignment (PLAZA 5.0)

Identifier: 1.5.1
Parent bin: Photosynthesis > carbon dioxide-bicarbonate interconversion

Genes assigned to this bin (8):
Oeu001287.1, Oeu002972.1, Oeu002975.1, Oeu002979.1, Oeu005044.1, Oeu041481.1, Oeu041482.1, Oeu047863.1
